Asparagine biosynthesis in Temperatibacter marinus NBRC 110045

Genome GCF_031598375.1 (Alphaproteobacteria); 1 of 2 orthologous groups present.

- AsnB, Asparagine synthetase B (glutamine-hydrolyzing) (COG0367; EC 6.3.5.4): QGN29_RS13690 (WP_310798434.1, 632 aa)
  L-aspartate + L-glutamine + ATP + H2O = L-asparagine + L-glutamate + AMP + diphosphate + H(+)
Not found in this genome: AsnA (COG2502)
